A KEGG organism pathway
Organism: Bifidobacterium pseudocatenulatum (Prokaryotes > Bacteria > Actinomycetota > Bifidobacterium)
Genes are placed on KEGG's reference pathway by orthology. The organism may not use every step.

[Genes]
* BBPC_0756: 30S ribosomal protein S1 [K02945]
* BBPC_0996: 30S ribosomal protein S2 [K02967]
* BBPC_0343: 30S ribosomal protein S3 [K02982]
* BBPC_0794: 30S ribosomal protein S4 [K02986]
* BBPC_0354: 30S ribosomal protein S5 [K02988]
* BBPC_1630: 30S ribosomal protein S6 [K02990]
* BBPC_0583: 30S ribosomal protein S7 [K02992]
* BBPC_0351: 30S ribosomal protein S8 [K02994]
* BBPC_0328: 30S ribosomal protein S9 [K02996]
* BBPC_0336: 30S ribosomal protein S10 [K02946]
* BBPC_0362: 30S ribosomal protein S11 [K02948]
* BBPC_0582: 30S ribosomal protein S12 [K02950]
* BBPC_0361: 30S ribosomal protein S13 [K02952]
* BBPC_0350: 30S ribosomal protein S14 [K02954]
* BBPC_0272: 30S ribosomal protein S15 [K02956]
* BBPC_0219: 30S ribosomal protein S16 [K02959]
* BBPC_0346: 30S ribosomal protein S17 [K02961]
* BBPC_1628: 30S ribosomal protein S18 [K02963]
* BBPC_0341: 30S ribosomal protein S19 [K02965]
* BBPC_0844: 30S ribosomal protein S20 [K02968]
* BBPC_0261: 50S ribosomal protein L1 [K02863]
* BBPC_0340: 50S ribosomal protein L2 [K02886]
* BBPC_0337: 50S ribosomal protein L3 [K02906]
* BBPC_0338: 50S ribosomal protein L4 [K02926]
* BBPC_0349: 50S ribosomal protein L5 [K02931]
* BBPC_0352: 50S ribosomal protein L6 [K02933]
* BBPC_0295: 50S ribosomal protein L7/L12 [K02935]
* BBPC_1627: 50S ribosomal protein L9 [K02939]
* BBPC_0294: 50S ribosomal protein L10 [K02864]
* BBPC_0260: 50S ribosomal protein L11 [K02867]
* BBPC_0327: 50S ribosomal protein L13 [K02871]
* BBPC_0347: 50S ribosomal protein L14 [K02874]
* BBPC_0356: 50S ribosomal protein L15 [K02876]
* BBPC_0344: 50S ribosomal protein L16 [K02878]
* BBPC_0364: 50S ribosomal protein L17 [K02879]
* BBPC_0353: 50S ribosomal protein L18 [K02881]
* BBPC_0245: 50S ribosomal protein L19 [K02884]
* BBPC_1243: 50S ribosomal protein L20 [K02887]
* BBPC_0253: 50S ribosomal protein L21 [K02888]
* BBPC_0342: 50S ribosomal protein L22 [K02890]
* BBPC_0339: 50S ribosomal protein L23 [K02892]
* BBPC_0348: 50S ribosomal protein L24 [K02895]
* BBPC_0838: 50S ribosomal protein L25 [K02897]
* BBPC_0254: 50S ribosomal protein L27 [K02899]
* BBPC_0213: 50S ribosomal protein L28 [K02902]
* BBPC_0345: 50S ribosomal protein L29 [K02904]
* BBPC_0355: 50S ribosomal protein L30 [K02907]
* BBPC_0477: 50S ribosomal protein L31 [K02909]
* BBPC_0230: 50S ribosomal protein L32 [K02911]
* BBPC_0305: 50S ribosomal protein L33 [K02913]
* BBPC_1841: 50S ribosomal protein L34 [K02914]
* BBPC_1244: 50S ribosomal protein L35 [K02916]
* BBPC_0360: 50S ribosomal protein L36 [K02919]
* BBPC_16SrRNA01: 16S ribosomal RNA [K01977]
* BBPC_16SrRNA02: 16S ribosomal RNA [K01977]
* BBPC_16SrRNA04: 16S ribosomal RNA [K01977]
* BBPC_16SrRNA06: 16S ribosomal RNA [K01977]
* BBPC_16SrRNA03: 16S ribosomal RNA [K01977]
* BBPC_16SrRNA05: 16S ribosomal RNA [K01977]
* BBPC_23SrRNA03: 23S ribosomal RNA [K01980]
* BBPC_23SrRNA01: 23S ribosomal RNA [K01980]
* BBPC_23SrRNA02: 23S ribosomal RNA [K01980]
* BBPC_23SrRNA04: 23S ribosomal RNA [K01980]
* BBPC_23SrRNA05: 23S ribosomal RNA [K01980]
* BBPC_23SrRNA06: 23S ribosomal RNA [K01980]
* BBPC_5SrRNA01: 5S ribosomal RNA [K01985]
* BBPC_5SrRNA05: 5S ribosomal RNA [K01985]
* BBPC_5SrRNA03: 5S ribosomal RNA [K01985]
* BBPC_5SrRNA02: 5S ribosomal RNA [K01985]
* BBPC_5SrRNA04: 5S ribosomal RNA [K01985]
* BBPC_5SrRNA06: 5S ribosomal RNA [K01985]

This pathway is Ribosome - Bifidobacterium pseudocatenulatum.
KEGG pathway bpsc03010
Class: Genetic Information Processing > Translation
